L-tryptophan biosynthesis in Brenneria corticis

Class: Amino-acid biosynthesis. Proteins placed by automatic annotation (unreviewed entries).

Sub-pathway: L-tryptophan from chorismate
Step 1 of 5: anthranilate synthase (EC 4.1.3.27). Genes: DDT56_17455 (A0A2U1TSU0)
  chorismate + L-glutamine = anthranilate + pyruvate + L-glutamate + H(+) [RHEA:21732]
Step 2 of 5: anthranilate phosphoribosyltransferase (EC 2.4.2.18). Genes: trpD (DDT56_17445, A0A2U1TST7)
  N-(5-phospho-beta-D-ribosyl)anthranilate + diphosphate = 5-phospho-alpha-D-ribose 1-diphosphate + anthranilate [RHEA:11768]
Step 4 of 5: indole-3-glycerol-phosphate synthase (EC 4.1.1.48); phosphoribosylanthranilate isomerase (EC 5.3.1.24). Genes: trpC (DDT56_17440, A0A2U1TSQ8)
  1-(2-carboxyphenylamino)-1-deoxy-D-ribulose 5-phosphate + H(+) = (1S,2R)-1-C-(indol-3-yl)glycerol 3-phosphate + CO2 + H2O [RHEA:23476]
  N-(5-phospho-beta-D-ribosyl)anthranilate = 1-(2-carboxyphenylamino)-1-deoxy-D-ribulose 5-phosphate [RHEA:21540]
Step 5 of 5: tryptophan synthase (EC 4.2.1.20). Genes: trpB (DDT56_17435, A0A2U1TSR4), trpA (DDT56_17430, A0A2U1TSW1)
  (1S,2R)-1-C-(indol-3-yl)glycerol 3-phosphate + L-serine = D-glyceraldehyde 3-phosphate + L-tryptophan + H2O [RHEA:10532]
